A KEGG organism pathway
Organism: Alternaria dauci (Eukaryotes > Fungi > Ascomycetes > Dothideomycetes)
The steps and any description are KEGG's general ones. This genome's genes are matched to them by orthology.

Reaction sequence 1 (genes listed for only part of it):
1) Geranylgeranyl diphosphate => Prephytoene diphosphate. 2 Geranylgeranyl diphosphate <=> Diphosphate + Prephytoene diphosphate (R02065, EC 2.5.1.32). Catalysed by 15-cis-phytoene synthase / lycopene beta-cyclase: ACET3X_005522 (96085844).
2) Prephytoene diphosphate => 15-cis-Phytoene. Prephytoene diphosphate <=> Diphosphate + 15-cis-Phytoene (R04218, EC 2.5.1.32). Catalysed by 15-cis-phytoene synthase / lycopene beta-cyclase: ACET3X_005522.
3) 15-cis-Phytoene => 15,9'-dicis-Phytofluene. Reaction R09653. No gene is listed for this step.
4) 15,9'-dicis-Phytofluene => 9,15,9'-tricis-zeta-Carotene. Reaction R09654. No gene is listed for this step.
5) 9,15,9'-tricis-zeta-Carotene => 9,9'-dicis-zeta-Carotene. Reaction R09655. No gene is listed for this step.
6) 9,9'-dicis-zeta-Carotene => 7,9,9'-tricis-Neurosporene. Reaction R09656. No gene is listed for this step.
7) 7,9,9'-tricis-Neurosporene => 7,9,7',9'-tetracis-Lycopene. Reaction R09658. No gene is listed for this step.
8) 7,9,7',9'-tetracis-Lycopene => Lycopene. Reaction R07512. No gene is listed for this step.
9) From the product of step 2: 15-cis-Phytoene => all-trans-Phytofluene. 15-cis-Phytoene + Acceptor <=> all-trans-Phytofluene + Reduced acceptor (R09692, EC 1.3.99.30). Catalysed by phytoene desaturase (3,4-didehydrolycopene-forming): ACET3X_005519 (96085841).
10) all-trans-Phytofluene => all-trans-zeta-Carotene. all-trans-Phytofluene + Acceptor <=> all-trans-zeta-Carotene + Reduced acceptor (R04787, EC 1.3.99.30). Catalysed by phytoene desaturase (3,4-didehydrolycopene-forming): ACET3X_005519.
11) all-trans-zeta-Carotene => all-trans-Neurosporene. all-trans-zeta-Carotene + Reduced acceptor + Oxygen <=> all-trans-Neurosporene + 2 H2O + Acceptor (R04798, EC 1.3.99.30). Catalysed by phytoene desaturase (3,4-didehydrolycopene-forming): ACET3X_005519.
12) all-trans-Neurosporene => Lycopene. all-trans-Neurosporene + Reduced acceptor + Oxygen <=> Lycopene + Acceptor + 2 H2O (R04800, EC 1.3.99.30). Catalysed by phytoene desaturase (3,4-didehydrolycopene-forming): ACET3X_005519.

Reaction sequence 2:
1) Lycopene => 3,4-Dehydrolycopene. Lycopene + Reduced acceptor + Oxygen <=> 3,4-Dehydrolycopene + Acceptor + H2O (R07518, EC 1.3.99.30). Catalysed by phytoene desaturase (3,4-didehydrolycopene-forming): ACET3X_005519.
2) 3,4-Dehydrolycopene <=> Torulene (R10508, EC 5.5.1.19). Catalysed by 15-cis-phytoene synthase / lycopene beta-cyclase: ACET3X_005522.
3) Torulene => 4'-Apo-beta,psi-caroten-4'-al. Torulene + Oxygen <=> 4'-Apo-beta,psi-caroten-4'-al + 3-Methyl-2-butenal (R09782, EC 1.13.11.59). Catalysed by torulene dioxygenase: ACET3X_001393 (96081715).
4) 4'-Apo-beta,psi-caroten-4'-al => Neurosporaxanthin. 4'-Apo-beta,psi-caroten-4'-al + NAD+ + H2O <=> Neurosporaxanthin + NADH + H+ (R09783, EC 1.2.1.82). Catalysed by beta-apo-4'-carotenal oxygenase: ACET3X_009034 (96089356).

Further reactions:
- Lycopene <=> gamma-Carotene (R05341, EC 5.5.1.19). Catalysed by 15-cis-phytoene synthase / lycopene beta-cyclase: ACET3X_005522.
- gamma-Carotene <=> beta-Carotene (R03824, EC 5.5.1.19). Catalysed by 15-cis-phytoene synthase / lycopene beta-cyclase: ACET3X_005522.
- Prephytoene diphosphate => 15-cis-Phytoene. Prephytoene diphosphate <=> all-trans-Phytoene + Diphosphate (R07270, EC 2.5.1.32). Catalysed by 15-cis-phytoene synthase / lycopene beta-cyclase: ACET3X_005522.

The pathway described above: Carotenoid biosynthesis - Alternaria dauci
KEGG pathway adac00906
Class: Metabolism > Metabolism of terpenoids and polyketides

Modules complete in this genome:
- Lycopene biosynthesis, geranylgeranyl-PP => lycopene (M00097)
- Neurosporaxanthin biosynthesis, fungi, lycopene => neurosporaxanthin (M01042)
